MapMan bin: Vesicle trafficking > ER export trafficking > Coat protein II (COPII) coatomer machinery > coat protein complex > scaffolding component Sec13
Species: Micromonas commoda
Database: MapMan bin assignment (PLAZA 5.0)
Identifier: 22.1.1.1.1
Parent bin: Vesicle trafficking > ER export trafficking > Coat protein II (COPII) coatomer machinery > coat protein complex

Genes assigned to this bin (1):
- MCO02G356
